# Redox homeostasis > glutathione-based redox regulation > glutathione S-transferase activities > class tau glutathione S-transferase

Organism: Aquilegia oxysepala
Source: MapMan bin assignment (PLAZA 5.0)

Genes assigned to this bin (15):
Aqoxy4G00388 Aqoxy4G00410 Aqoxy3G03230 Aqoxy4G00408 Aqoxy1G01681 Aqoxy5G00525 Aqoxy4G00411 Aqoxy1G01683 Aqoxy3G03229 Aqoxy3G04115 Aqoxy4G00409 Aqoxy3G03374 Aqoxy1G01682 Aqoxy6G00675 Aqoxy5G00080

Identifier: 10.3.3.3
Parent bin: Redox homeostasis > glutathione-based redox regulation > glutathione S-transferase activities
